Pathway: Selenocompound metabolism - Streptantibioticus cattleyicolor NRRL 8057 = DSM 46488
KEGG pathway sct00450
Organism: Streptantibioticus cattleyicolor NRRL 8057 = DSM 46488 (Prokaryotes > Bacteria > Actinomycetota > Streptantibioticus)
The steps and any description are KEGG's general ones. This genome's genes are matched to them by orthology.
Class: Metabolism > Metabolism of other amino acids

## Reactions
* L-Selenocysteine => L-Alanine + Hydrogen selenide. L-Selenocysteine + Reduced acceptor <=> Hydrogen selenide + L-Alanine + Acceptor (R03599, EC 4.4.1.16). Catalysed by cysteine desulfurase / selenocysteine lyase: sufS (SCAT_1083).
* Selenate => Adenylyl selenate. ATP + Selenate <=> Diphosphate + Adenylyl selenate (R04929, EC 2.7.7.4). Catalysed by sulfate adenylyltransferase subunit 1: SCAT_4725; sulfate adenylyltransferase subunit 2: mmcV (SCAT_4726).
* Se-Methyl-L-selenocysteine => Methaneselenol. Se-Methyl-L-selenocysteine + H2O <=> Pyruvate + Ammonia + Methaneselenol (R09366, EC 4.4.1.1). Catalysed by cystathionine gamma-lyase: cysA (SCAT_3174).
* L-Selenocysteine => L-Selenocystathionine. O-Phosphorylhomoserine + L-Selenocysteine <=> L-Selenocystathionine + Orthophosphate (R04944, EC 2.5.1.48). Catalysed by cystathionine gamma-synthase: mccB (SCAT_3836).
* Selenohomocysteine => L-Selenomethionine. Selenohomocysteine + 5-Methyltetrahydropteroyltri-L-glutamate <=> L-Selenomethionine + Tetrahydropteroyltri-L-glutamate (R09365, EC 2.1.1.13). Catalysed by 5-methyltetrahydrofolate--homocysteine methyltransferase: metH (SCAT_5155).
* L-Selenomethionine => Methaneselenol. L-Selenomethionine + H2O <=> Methaneselenol + Ammonia + 2-Oxobutanoate (R04770, EC 4.4.1.1, 4.4.1.11). Catalysed by cystathionine gamma-lyase: cysA; methionine-gamma-lyase: SCAT_0814.
* L-Selenomethionine => Selenomethionyl-tRNA(Met). ATP + L-Selenomethionine + tRNA(Met) <=> AMP + Diphosphate + Selenomethionyl-tRNA(Met) (R04773, EC 6.1.1.10). Catalysed by methionyl-tRNA synthetase: metG (SCAT_3025).
* L-Selenocysteine => L-Selenocystathionine. O-Succinyl-L-homoserine + L-Selenocysteine <=> L-Selenocystathionine + Succinate (R04946, EC 2.5.1.48). Catalysed by cystathionine gamma-synthase: mccB.
* Selenite => Hydrogen selenide. Hydrogen selenide + 3 NADP+ + 3 H2O <=> Selenite + 3 NADPH + 5 H+ (R03596, EC 1.8.1.9). Catalysed by thioredoxin reductase (NADPH): trxB (SCAT_2842), trxB (SCAT_3130).
* Methylselenic acid => Methaneselenol. 2 NADPH + 2 H+ + Methylselenic acid <=> 2 NADP+ + 2 H2O + Methaneselenol (R09372, EC 1.8.1.9). Catalysed by thioredoxin reductase (NADPH): trxB.
